Malonyl-CoA biosynthesis in Legionella londiniensis

Class: Lipid metabolism. Proteins placed by automatic annotation (unreviewed entries).

Sub-pathway: malonyl-CoA from acetyl-CoA
Step 1 of 1: biotin carboxylase (EC 6.3.4.14). Genes: Llon_0278 (A0A0W0VS38), Llon_0049 (A0A0W0VSL7)
  N(6)-biotinyl-L-lysyl-[protein] + hydrogencarbonate + ATP = N(6)-carboxybiotinyl-L-lysyl-[protein] + ADP + phosphate + H(+) [RHEA:13501]
Step 1 of 1: acetyl-CoA carboxytransferase (EC 2.1.3.15). Genes: accA (Llon_1542, A0A0W0VKP0), accD (Llon_1223, A0A0W0VLV2)
  N(6)-carboxybiotinyl-L-lysyl-[protein] + acetyl-CoA = N(6)-biotinyl-L-lysyl-[protein] + malonyl-CoA [RHEA:54728]
